Organism: Enterococcus casseliflavus EC20. Proteins placed by automatic annotation (unreviewed entries).

Sub-pathway: D-xylulose 5-phosphate from L-arabinose (bacterial route)
Step 1 of 3: L-arabinose isomerase (EC 5.3.1.4). Genes: araA (ECBG_01552, C9A9X2)
  beta-L-arabinopyranose = L-ribulose [RHEA:14821]

Pathway: L-arabinose degradation via L-ribulose (carbohydrate degradation) in Enterococcus casseliflavus EC20.
